Redox homeostasis > thiol-based redox regulation > thioredoxin activities > plastidial thioredoxin (CDSP32)
Asparagus officinalis, MapMan bin assignment (PLAZA 5.0)

Identifier: 10.4.3.10
Parent bin: Redox homeostasis > thiol-based redox regulation > thioredoxin activities

Genes assigned to this bin (1):
- evm.TU.AsparagusV1_07.3381.V1.1
